Pathway: Phenylalanine, tyrosine and tryptophan biosynthesis - Brevibacillus ruminantium
KEGG pathway brum00400
Organism: Brevibacillus ruminantium (Prokaryotes > Bacteria > Bacilli > Brevibacillus)
Genes are placed on KEGG's reference pathway by orthology. The organism may not use every step.
Class: Metabolism > Amino acid metabolism

Shikimate pathway, phosphoenolpyruvate + erythrose-4P => chorismate (module M00022, complete in this genome):
1. Phosphoenolpyruvate + D-Erythrose 4-phosphate => 2-Dehydro-3-deoxy-D-arabino-heptonate 7-phosphate. Phosphoenolpyruvate + D-Erythrose 4-phosphate + H2O <=> 2-Dehydro-3-deoxy-D-arabino-heptonate 7-phosphate + Orthophosphate (R01826, EC 2.5.1.54). Catalysed by 3-deoxy-7-phosphoheptulonate synthase: aroF (NDK47_21080); 3-deoxy-7-phosphoheptulonate synthase / chorismate mutase: NDK47_07845.
2. 2-Dehydro-3-deoxy-D-arabino-heptonate 7-phosphate => 3-Dehydroquinate. 2-Dehydro-3-deoxy-D-arabino-heptonate 7-phosphate <=> 3-Dehydroquinate + Orthophosphate (R03083, EC 4.2.3.4). Catalysed by 3-dehydroquinate synthase: aroB (NDK47_15110).
3. 3-Dehydroquinate <=> 3-Dehydroshikimate. 3-Dehydroquinate <=> 3-Dehydroshikimate + H2O (R03084, EC 4.2.1.10). Catalysed by 3-dehydroquinate dehydratase II: aroQ (NDK47_15920).
4. 3-Dehydroshikimate <=> Shikimate. Shikimate + NADP+ <=> 3-Dehydroshikimate + NADPH + H+ (R02413, EC 1.1.1.25). Catalysed by shikimate dehydrogenase: NDK47_17350.
5. Shikimate => Shikimate 3-phosphate. ATP + Shikimate <=> ADP + Shikimate 3-phosphate (R02412, EC 2.7.1.71). Catalysed by shikimate kinase: NDK47_16025.
6. Shikimate 3-phosphate <=> 5-O-(1-Carboxyvinyl)-3-phosphoshikimate. Phosphoenolpyruvate + Shikimate 3-phosphate <=> Orthophosphate + 5-O-(1-Carboxyvinyl)-3-phosphoshikimate (R03460, EC 2.5.1.19). Catalysed by 3-phosphoshikimate 1-carboxyvinyltransferase: aroA (NDK47_15060).
7. 5-O-(1-Carboxyvinyl)-3-phosphoshikimate => Chorismate. 5-O-(1-Carboxyvinyl)-3-phosphoshikimate <=> Chorismate + Orthophosphate (R01714, EC 4.2.3.5). Catalysed by chorismate synthase: aroC (NDK47_15115).

Tryptophan biosynthesis, chorismate => tryptophan (module M00023, complete in this genome):
1. Chorismate => Anthranilate. Chorismate + Ammonia <=> Anthranilate + Pyruvate + H2O (R00985, EC 4.1.3.27). Catalysed by anthranilate synthase component I: trpE (NDK47_15100), NDK47_21065; anthranilate synthase component II: NDK47_21060. Alternatively: Chorismate + L-Glutamine <=> Anthranilate + Pyruvate + L-Glutamate (R00986, EC 4.1.3.27). Catalysed by anthranilate synthase component I: trpE, NDK47_21065; anthranilate synthase component II: NDK47_21060.
2. Anthranilate <=> N-(5-Phospho-D-ribosyl)anthranilate. N-(5-Phospho-D-ribosyl)anthranilate + Diphosphate <=> Anthranilate + 5-Phospho-alpha-D-ribose 1-diphosphate (R01073, EC 2.4.2.18). Catalysed by anthranilate phosphoribosyltransferase: trpD (NDK47_15095).
3. N-(5-Phospho-D-ribosyl)anthranilate <=> 1-(2-Carboxyphenylamino)-1-deoxy-D-ribulose 5-phosphate (R03509, EC 5.3.1.24). Catalysed by phosphoribosylanthranilate isomerase: NDK47_15085.
4. 1-(2-Carboxyphenylamino)-1-deoxy-D-ribulose 5-phosphate <=> Indoleglycerol phosphate. 1-(2-Carboxyphenylamino)-1-deoxy-D-ribulose 5-phosphate <=> Indoleglycerol phosphate + CO2 + H2O (R03508, EC 4.1.1.48). Catalysed by indole-3-glycerol phosphate synthase: trpC (NDK47_15090).
5. Indoleglycerol phosphate <=> L-Tryptophan. L-Serine + Indoleglycerol phosphate <=> L-Tryptophan + D-Glyceraldehyde 3-phosphate + H2O (R02722, EC 4.2.1.20). Catalysed by tryptophan synthase alpha chain: trpA (NDK47_15075); tryptophan synthase beta chain: trpB (NDK47_15080).

Phenylalanine biosynthesis, chorismate => phenylpyruvate => phenylalanine (module M00024, partly present):
1. Chorismate <=> Prephenate (R01715, EC 5.4.99.5). Catalysed by chorismate mutase: aroH (NDK47_15105); chorismate mutase: NDK47_18405; 3-deoxy-7-phosphoheptulonate synthase / chorismate mutase: NDK47_07845.
2. Prephenate => Phenylpyruvate. Prephenate <=> Phenylpyruvate + H2O + CO2 (R01373, EC 4.2.1.51). Catalysed by prephenate dehydratase: pheA (NDK47_18385).
3. Phenylpyruvate <=> L-Phenylalanine. L-Phenylalanine + 2-Oxoglutarate <=> Phenylpyruvate + L-Glutamate (R00694, EC 2.6.1.9). Catalysed by histidinol-phosphate aminotransferase: NDK47_02075, hisC (NDK47_15070).

Tyrosine biosynthesis, chorismate => HPP => tyrosine (module M00025, partly present):
1. Chorismate <=> Prephenate. Reaction R01715 (aroH, NDK47_18405, NDK47_07845), as in step 1 of module M00024.
2. Prephenate <=> 3-(4-Hydroxyphenyl)pyruvate. Prephenate + NAD+ <=> 3-(4-Hydroxyphenyl)pyruvate + CO2 + NADH + H+ (R01728, EC 1.3.1.12). Catalysed by prephenate dehydrogenase: NDK47_15065.
3. 3-(4-Hydroxyphenyl)pyruvate <=> L-Tyrosine. L-Tyrosine + 2-Oxoglutarate <=> 3-(4-Hydroxyphenyl)pyruvate + L-Glutamate (R00734, EC 2.6.1.9). Catalysed by histidinol-phosphate aminotransferase: NDK47_02075, hisC.

Further reactions:
L-Arogenate => L-Phenylalanine. L-Arogenate <=> L-Phenylalanine + H2O + CO2 (R00691, EC 4.2.1.51). Catalysed by prephenate dehydratase: pheA.
Indoleglycerol phosphate <=> Indole. Indoleglycerol phosphate <=> Indole + D-Glyceraldehyde 3-phosphate (R02340, EC 4.2.1.20). Catalysed by tryptophan synthase alpha chain: trpA; tryptophan synthase beta chain: trpB.
Indole => L-Tryptophan. L-Serine + Indole <=> L-Tryptophan + H2O (R00674, EC 4.2.1.20). Catalysed by tryptophan synthase alpha chain: trpA; tryptophan synthase beta chain: trpB.
L-Phenylalanine => L-Tyrosine. Tetrahydrobiopterin + L-Phenylalanine + Oxygen <=> Dihydrobiopterin + L-Tyrosine + H2O (R01795, EC 1.14.16.1). Catalysed by phenylalanine-4-hydroxylase: NDK47_12930.

Modules complete in this genome:
Shikimate pathway, phosphoenolpyruvate + erythrose-4P => chorismate (M00022)
Tryptophan biosynthesis, chorismate => tryptophan (M00023)
